Reactions with no subsystem in Cyanothece sp. (strain PCC 7424) (part 1 of 4)
Subsystem of Path2Models BMID000000141114, a genome-scale metabolic model of Cyanothece sp. (strain PCC 7424). It holds 628 reactions and 608 genes.

reaction | equation | compartment | EC | gene rule | PMID
Coenzyme B:coenzyme M:methanophenazine oxidoreductase | coenzyme M + Coenzyme B <-> CoM-S-S-CoB(4-) | intracellular | 1.8.98.1 | PCC7424_1698 or PCC7424_1701 or PCC7424_4068 or PCC7424_1697 or PCC7424_1700 or PCC7424_1699 | -
MNXR8196_i | methanophenazine + coenzyme M + coenzyme B(3-) <-> CoM-S-S-CoB(4-) + dihydromethanophenazine | intracellular | 1.8.98.1 | MetaCyc_GJP7_1721_MONOMER or MetaCyc_GJP7_1722_MONOMER or MetaCyc_GJP7_4115_MONOMER | -
citrate hydroxymutase | isocitrate(3-) <-> citrate | intracellular | 4.2.1.3 | PCC7424_3213 | -
citrate oxaloacetate-lyase (forming acetate from the pro-S carboxymethyl group of citrate) | citrate <-> acetate + oxaloacetate | intracellular | 4.1.3.6 | PCC7424_4089 | -
O3-acetyl-L-serine:thiosulfate 2-amino-2-carboxyethyltransferase (reducing, L-cysteine-forming) | H(+) + thioredoxin + trioxidosulfanidosulfate(1-) + O-acetyl-L-serine zwitterion <-> thioredoxin disulfide + acetate + L-cysteine zwitterion + HSO(3)(-) | intracellular | 2.5.1.47, 2.5.1.49, 4.2.99.8 | PCC7424_1502 or PCC7424_4638 | -
MNXR32316_i | H(+) + S-adenosyl-L-homocysteine + acetate + precorrin-6A <-> precorrin-5(8-) + S-adenosyl-L-methionine + H2O | intracellular | 2.1.1.152 | MetaCyc_GJP7_4394_MONOMER | -
MNXR24120_i | 2 H(+) + an epoxyqueuosine34 in tRNA + adenine + L-methionine zwitterion <-> a 7-aminomethyl-7-deazaguanosine34 in tRNA + S-adenosyl-L-methionine | intracellular | 2.4.99.17 | MetaCyc_GJP7_1484_MONOMER | -
MNXR63854_i | 7-ammoniomethyl-7-deazaguanine + a guanine34 in tRNA <-> a 7-aminomethyl-7-deazaguanosine34 in tRNA + guanine | intracellular | 2.4.2.29 | MetaCyc_GJP7_3266_MONOMER | -
MNXR62085_i | H(+) + queuine + a guanine34 in tRNA <-> guanine + queuosine at position 34 of a tRNA | intracellular | 2.4.2.29 | MetaCyc_GJP7_3266_MONOMER | -
MNXR49556_i | an epoxyqueuosine34 in tRNA <-> queuosine at position 34 of a tRNA | intracellular | - | MetaCyc_GJP7_4079_MONOMER | -
MNXR36765_i | 2 H(+) + precorrin-4(8-) + S-adenosyl-L-homocysteine <-> S-adenosyl-L-methionine + precorrin-3B | intracellular | 2.1.1.131 | MetaCyc_GJP7_380_MONOMER | -
MNXR37261_i | H2O + NAD(+) + precorrin-3B <-> H(+) + NADH(2-) + precorrin-3A(7-) + dioxygen | intracellular | 1.14.13.83 | - | -
2-Propyn-1-al:NAD+ oxidoreductase | H2O + prop-2-ynal + NAD(+) <-> 2 H(+) + NADH(2-) + propynoate | intracellular | 1.2.1.3 | PCC7424_0165 or PCC7424_2213 or PCC7424_3759 | -
pyruvate:NAD+ 2-oxidoreductase (CoA-acetylating) | CoA + pyruvate + NAD(+) <-> NADH(2-) + CO(2) + acetyl-CoA(4-) | intracellular | 1.2.1.-, 1.2.1.51, 1.2.4.1, 1.8.1.4, 2.3.1.12 | PCC7424_0247 or PCC7424_0443 or PCC7424_0585 or PCC7424_1029 or PCC7424_2838 or MetaCyc_GJP7_248_MONOMER | -
Acetyl-CoA:carbon-dioxide ligase (ADP-forming) | acetyl-CoA(4-) + Carboxybiotin-carboxyl-carrier protein <-> malonyl-CoA(5-) + Holo-[carboxylase] | intracellular | 6.4.1.2 | PCC7424_3033 or PCC7424_4661 or PCC7424_5083 or PCC7424_5349 | -
biotin-carboxyl-carrier-protein:carbon-dioxide ligase (ADP-forming) | ATP + bicarbonate + Holo-[carboxylase] <-> Carboxybiotin-carboxyl-carrier protein + ADP + phosphate | intracellular | 6.3.4.14 | PCC7424_3033 or PCC7424_4661 or PCC7424_5083 or PCC7424_5349 | -
MNXR61853_i | CoA + a [methyl-Co(III) corrinoid Fe-S protein] + carbon monoxide <-> acetyl-CoA(4-) + a [Co(I) corrinoid Fe-S protein] | intracellular | 2.3.1.169 | MetaCyc_GJP7_3242_MONOMER | -
MNXR22522_i | 2 H2O + acetyl-CoA(4-) <-> 5 H(+) + CoA + glyoxylate | intracellular | - | - | -
MNXR3074_i | D-threo-isocitrate(3-) <-> succinate(2-) + glyoxylate | intracellular | 4.1.3.1 | MetaCyc_GJP7_4101_MONOMER | -
MNXR62931_i | H(+) + 2-iminoacetate + H2O <-> NH4(+) + glyoxylate | intracellular | 1.4.3.19 | - | -
sarcosine:oxygen oxidoreductase (deaminating) | H2O + sarcosine + dioxygen <-> hydrogen peroxide + methylammonium + glyoxylate | intracellular | 1.4.3.19 | MetaCyc_GJP7_1587_MONOMER | -
N-ethylglycine:oxygen oxidoreductase (deaminating) | H2O + N-ethylglycine zwitterion + dioxygen <-> hydrogen peroxide + glyoxylate + ethylamine | intracellular | 1.4.3.19 | MetaCyc_GJP7_1587_MONOMER | -
MNXR20390_i | a [glycine-cleavage complex H protein] N6-aminomethyldihydrolipoyl-L-lysine + (6S)-5,6,7,8-tetrahydrofolate <-> a [glycine-cleavage complex H protein] N6-dihydrolipoyl-L-lysine + NH4(+) + (6R)-5,10-methylenetetrahydrofolate | intracellular | 2.1.2.10 | MetaCyc_GJP7_1668_MONOMER | -
MNXR23378_i | H(+) + NADH(2-) + a [glycine-cleavage complex H protein] N6-lipoyl-L-lysine <-> a [glycine-cleavage complex H protein] N6-dihydrolipoyl-L-lysine + NAD(+) | intracellular | 1.8.1.4 | MetaCyc_GJP7_248_MONOMER or MetaCyc_GJP7_1668_MONOMER | -
2-Oxoglutarate dehydrogenase complex | CoA + 2-oxoglutarate + NAD(+) <-> NADH(2-) + CO(2) + succinyl-CoA(5-) | intracellular | 1.2.1.52, 1.2.4.2, 1.8.1.4, 2.3.1.61 | PCC7424_0247 | -
2-oxoglutarate:[dihydrolipoyllysine-residue succinyltransferase]-lipoyllysine 2-oxidoreductase (decarboxylating, acceptor-succinylating) | 2 H(+) + 2-oxoglutarate + Enzyme N6-(lipoyl)lysine <-> CO(2) + [Dihydrolipoyllysine-residue succinyltransferase] S-succinyldihydrolipoyllysine | intracellular | 1.2.4.2 | PCC7424_0247 | -
RXN-13158.c | NAD(+) + (2R,3S)-3-isopropylmalate(2-) <-> NADH(2-) + CO(2) + 4-methyl-2-oxopentanoate | intracellular | 1.1.1.85 | PCC7424_4657 or MetaCyc_GJP7_4709_MONOMER | -
MNXR37884_i | CO(2) + a 3-oxo-myristoyl-[acp] + holo-[acyl-carrier protein] <-> a dodecanoyl-[acp] + a malonyl-[acp] | intracellular | 2.3.1.41 | MetaCyc_GJP7_1053_MONOMER | -
MNXR37881_i | CO(2) + a 3-oxo-octanoyl-[acp] + holo-[acyl-carrier protein] <-> a malonyl-[acp] + a hexanoyl-[acp] | intracellular | 2.3.1.41 | MetaCyc_GJP7_1053_MONOMER | -
MNXR24531_i | CoA + CO(2) + a 3-oxo-behenoyl-[acp] <-> icosanoyl-CoA(4-) + a malonyl-[acp] | intracellular | 2.3.1.41 | MetaCyc_GJP7_1896_MONOMER or MetaCyc_GJP7_2768_MONOMER or MetaCyc_GJP7_1053_MONOMER | -
MNXR37882_i | CO(2) + a 3-oxo-decanoyl-[acp] + holo-[acyl-carrier protein] <-> an octanoyl-[acp] + a malonyl-[acp] | intracellular | 2.3.1.41 | MetaCyc_GJP7_1053_MONOMER | -
MNXR63794_i | H(+) + an octanoyl-[acp] + malonyl-CoA <-> CoA + CO(2) + a 3-oxo-decanoyl-[acp] | intracellular | 2.3.1.41 | MetaCyc_GJP7_1896_MONOMER or MetaCyc_GJP7_1053_MONOMER | -
MNXR23871_i | H(+) + NADPH + a 3-oxo-decanoyl-[acp] <-> NADP(+) + an (R)-3-hydroxydecanoyl-[acp] | intracellular | 1.1.1.100 | - | -
MNXR20342_i | H2O + a trans-Δ2-decenoyl-[acp] <-> an (R)-3-hydroxydecanoyl-[acp] | intracellular | 4.2.1.59 | - | -
squalene synthase | H(+) + 2 Farnesyl diphosphate + NADPH <-> 2 diphosphate(3-) + squalene + NADP(+) | intracellular | 2.5.1.21 | PCC7424_1894 or MetaCyc_GJP7_1168_MONOMER or MetaCyc_GJP7_1916_MONOMER | -
MNXR23932_i | H(+) + a 3-oxo-stearoyl-[acp] + NADPH <-> a (R)-3-hydroxystearoyl-[acp] + NADP(+) | intracellular | 1.1.1.100 | - | -
MNXR23933_i | a trans-octadec-2-enoyl-[acp] + H2O <-> a (R)-3-hydroxystearoyl-[acp] | intracellular | 4.2.1.59 | - | -
MNXR63718_i | 2 H(+) + 2 NADP(+) + 4 e(-) <-> 2 NADPH | intracellular | - | MetaCyc_GJP7_4605_MONOMER or MetaCyc_GJP7_5035_MONOMER | -
MNXR63376_i | 2 H(+) + dioxygen + NADPH + Pheophorbide a <-> red chlorophyll catabolite + NADP(+) | intracellular | 1.14.12.20 | MetaCyc_GJP7_2214_MONOMER or MetaCyc_GJP7_3155_MONOMER | -
S-(hydroxymethyl)glutathione:NADP+ oxidoreductase | H(+) + NADPH + S-formylglutathionate(1-) <-> S-(hydroxymethyl)glutathione(1-) + NADP(+) | intracellular | 1.1.1.284 | MetaCyc_GJP7_4018_MONOMER | -
RXN-14023 | glycolaldehyde + H(+) + NADPH <-> ethylene glycol + NADP(+) | intracellular | - | MetaCyc_GJP7_166_MONOMER or MetaCyc_GJP7_2238_MONOMER or MetaCyc_GJP7_2463_MONOMER or MetaCyc_GJP7_2772_MONOMER or MetaCyc_GJP7_3804_MONOMER | -
MNXR32099_i | H(+) + NADPH + precorrin-6A <-> NADP(+) + precorrin-6B | intracellular | 1.3.1.54 | MetaCyc_GJP7_525_MONOMER | -
MNXR62516_i | H(+) + H(+) + apo-4'-lycopenoate + NADPH <-> apo-4'-lycopenal + H2O + NADP(+) | intracellular | 1.2.1.- | MetaCyc_GJP7_166_MONOMER or MetaCyc_GJP7_2238_MONOMER or MetaCyc_GJP7_2463_MONOMER or MetaCyc_GJP7_2772_MONOMER or MetaCyc_GJP7_3804_MONOMER | -
MNXR21848_i | all-trans-3,4-didehydrolycopene <-> apo-4'-lycopenal | intracellular | - | MetaCyc_GJP7_450_MONOMER or MetaCyc_GJP7_942_MONOMER or MetaCyc_GJP7_4894_MONOMER or MetaCyc_GJP7_5378_MONOMER | -
RXN-14014 | (4S)-4-hydroxy-2,3,4,5-tetrahydro-(2S)-dipicolinate + NADPH + H(+) <-> (S)-2,3,4,5-tetrahydrodipicolinate(2-) + NADP(+) + H2O | intracellular | - | MetaCyc_GJP7_312_MONOMER | -
aldehyde:NADP+ oxidoreductase | H2O + aldehyde + NADP(+) <-> 2 H(+) + NADPH + fatty acid anion | intracellular | 1.2.1.4, 1.2.1.5 | MetaCyc_GJP7_166_MONOMER or MetaCyc_GJP7_2238_MONOMER or MetaCyc_GJP7_2463_MONOMER or MetaCyc_GJP7_2772_MONOMER or MetaCyc_GJP7_3804_MONOMER | -
Monocarboxylic acid amide amidohydrolase | H2O + monocarboxylic acid amide <-> H(+) + NH4(+) + fatty acid anion | intracellular | 3.5.1.4 | MetaCyc_GJP7_2179_MONOMER or MetaCyc_GJP7_4267_MONOMER | -
N-Acyl-L-aspartate amidohydrolase | H2O + N-acyl-L-aspartic acid <-> L-aspartate(1-) + fatty acid anion | intracellular | 3.5.1.15 | MetaCyc_GJP7_3705_MONOMER or MetaCyc_GJP7_3814_MONOMER | -
MNXR61872_i | H2O + an N-acylated aliphatic-L-amino acid <-> fatty acid anion + an aliphatic L-amino acid | intracellular | 3.5.1.14 | MetaCyc_GJP7_637_MONOMER or MetaCyc_GJP7_2115_MONOMER or MetaCyc_GJP7_3600_MONOMER | -
Carboxylic-ester hydrolase | H(+) + fatty acid anion + a primary alcohol <-> carboxylic ester + H2O | intracellular | 3.1.1.1 | MetaCyc_GJP7_3462_MONOMER or MetaCyc_GJP7_4264_MONOMER | -
Acyl phosphate phosphohydrolase | H(+) + fatty acid anion + phosphate <-> acyl monophosphate + H2O | intracellular | 3.6.1.7 | MetaCyc_GJP7_4116_MONOMER | -
MNXR62985_i | ATP + L-aspartate(1-) + cyanophycin primer <-> ADP + phosphate + cyanophycin primer-L-aspartate | intracellular | 6.3.2.29 | MetaCyc_GJP7_880_MONOMER | -
MNXR62986_i | ATP + L-argininium(1+) + cyanophycin primer-L-aspartate <-> ADP + cyanophycin macromolecule + phosphate | intracellular | 6.3.2.30 | MetaCyc_GJP7_880_MONOMER | -
MNXR61758_i | H2O + cyanophycin macromolecule <-> beta-L-aspartyl-L-arginine | intracellular | 3.4.15.6 | MetaCyc_GJP7_881_MONOMER or MetaCyc_GJP7_5010_MONOMER | -
MNXR61844_i | ADP + cyanophycin macromolecule + phosphate <-> [cyanophycin]-L-aspartate + ATP + L-argininium(1+) | intracellular | 6.3.2.30 | MetaCyc_GJP7_880_MONOMER | -
MNXR61843_i | ATP + L-aspartate(1-) + cyanophycin macromolecule <-> [cyanophycin]-L-aspartate + ADP + phosphate | intracellular | 6.3.2.29 | MetaCyc_GJP7_880_MONOMER | -
MNXR9564_i | H(+) + N(omega)-hydroxyarginine + CO(2) + succinate(2-) <-> 2-oxoglutarate + dioxygen + L-argininium(1+) | intracellular | 1.14.11.34 | - | -
MNXR62060_i | CO(2) + succinate(2-) + peptide-3-hydroxy-L-aspartate <-> a [protein]-L-aspartate + 2-oxoglutarate + dioxygen | intracellular | 1.14.11.16 | MetaCyc_GJP7_3017_MONOMER | -
2-Oxoglutarate carboxy-lyase | H(+) + 2-oxoglutarate <-> CO(2) + 4-oxobutanoate | intracellular | 4.1.1.71 | MetaCyc_GJP7_2851_MONOMER | -
MNXR63796_i | H(+) + a dodecanoyl-[acp] + malonyl-CoA <-> CoA + CO(2) + a 3-oxo-myristoyl-[acp] | intracellular | 2.3.1.41 | MetaCyc_GJP7_1896_MONOMER or MetaCyc_GJP7_1053_MONOMER | -
MNXR23878_i | H(+) + NADPH + a 3-oxo-myristoyl-[acp] <-> NADP(+) + an (3R)-3-hydroxymyristoyl-[acp] | intracellular | 1.1.1.100 | - | -
MNXR23879_i | H2O + a trans tetradec-2-enoyl-[acp] <-> an (3R)-3-hydroxymyristoyl-[acp] | intracellular | 4.2.1.59 | MetaCyc_GJP7_2639_MONOMER | -
MNXR38093_i | H(+) + UDP-2,3-bis(3-hydroxytetradecanoyl)-D-glucosamine(2-) + holo-[acyl-carrier protein] <-> UDP-3-O-[(3R)-3-hydroxytetradecanoyl]-D-glucosamine(1-) + an (3R)-3-hydroxymyristoyl-[acp] | intracellular | 2.3.1.191 | MetaCyc_GJP7_3535_MONOMER | -
MNXR38095_i | UDP-N-acetyl-alpha-D-glucosamine(2-) + an (3R)-3-hydroxymyristoyl-[acp] <-> UDP-3-O-[(3R)-3-hydroxytetradecanoyl]-N-acetyl-alpha-D-glucosamine + holo-[acyl-carrier protein] | intracellular | 2.3.1.129 | MetaCyc_GJP7_5100_MONOMER | -
MNXR63775_i | H2O + a stearoyl-[acp] <-> H(+) + stearate + holo-[acyl-carrier protein] | intracellular | 3.1.2.14 | - | -
MNXR37883_i | CO(2) + a 3-oxo-dodecanoyl-[acp] + holo-[acyl-carrier protein] <-> a decanoyl-[acp] + a malonyl-[acp] | intracellular | 2.3.1.41 | MetaCyc_GJP7_1053_MONOMER | -
MNXR63795_i | H(+) + a decanoyl-[acp] + malonyl-CoA <-> CoA + CO(2) + a 3-oxo-dodecanoyl-[acp] | intracellular | 2.3.1.41 | MetaCyc_GJP7_1896_MONOMER or MetaCyc_GJP7_1053_MONOMER | -
MNXR23874_i | H(+) + NADPH + a 3-oxo-dodecanoyl-[acp] <-> a (R)-3-hydroxydodecanoyl-[acp] + NADP(+) | intracellular | 1.1.1.100 | - | -
MNXR23875_i | H2O + a trans dodec-2-enoyl-[acp] <-> a (R)-3-hydroxydodecanoyl-[acp] | intracellular | 4.2.1.59 | - | -
MNXR12304_i | nicotine N(1')-oxide + H2O + NADP(+) <-> (S)-nicotine + dioxygen + NADPH | intracellular | 1.14.13.8 | MetaCyc_GJP7_4909_MONOMER | -
RCH2NH2:oxygen oxidoreductase(deaminating)(flavin-containing) | H2O + dioxygen + an alkylamine <-> H(+) + NH4(+) + hydrogen peroxide + aldehyde | intracellular | 1.4.3.10, 1.4.3.12, 1.4.3.21, 1.4.3.22, 1.4.3.4, 1.4.3.5, 1.4.3.8 | MetaCyc_GJP7_4246_MONOMER or MetaCyc_GJP7_4380_MONOMER or MetaCyc_GJP7_4922_MONOMER | -
MNXR37387_i | a primary alcohol + 2 an oxidized cytochrome c550 <-> aldehyde + 2 a reduced cytochrome c550 | intracellular | 1.1.2.8 | MetaCyc_GJP7_3719_MONOMER | -
alcohol:azurin oxidoreductase | a primary alcohol + an oxidized azurin <-> aldehyde + a reduced azurin | intracellular | 1.1.9.1 | MetaCyc_GJP7_3719_MONOMER | -
MNXR37386_i | 2 an oxidized cytochrome cL + a primary alcohol <-> 2 a reduced cytochrome cL + aldehyde | intracellular | 1.1.2.7 | MetaCyc_GJP7_3719_MONOMER | -
primary_alcohol:NADP+ oxidoreductase | H(+) + aldehyde + NADPH <-> NADP(+) + a primary alcohol | intracellular | 1.1.1.2, 1.1.1.71 | MetaCyc_GJP7_5495_MONOMER or MetaCyc_GJP7_3719_MONOMER | -
MNXR57437_i | A + alkyl hydroperoxide <-> 2 a primary alcohol | intracellular | 1.11.2.3 | MetaCyc_GJP7_2901_MONOMER | -
phosphate-monoester phosphohydrolase | a primary alcohol + phosphate <-> phosphate monoester (0) + H2O | intracellular | 3.1.3.1, 3.1.3.2 | MetaCyc_GJP7_612_MONOMER or MetaCyc_GJP7_4008_MONOMER or MetaCyc_GJP7_2207_MONOMER | -
MNXR61450_i | [protein]-disulfide + H2O + a primary alcohol <-> alkyl hydroperoxide + 2 peptidyl-cysteine | intracellular | 1.11.1.15 | MetaCyc_GJP7_2541_MONOMER | -
MNXR63926_i | thioredoxin + alkyl hydroperoxide <-> thioredoxin disulfide + H2O + a primary alcohol | intracellular | 1.11.1.15 | MetaCyc_GJP7_2541_MONOMER | -
alpha-L-fucoside fucohydrolase | H2O + alpha-L-fucoside <-> L-fucose + a primary alcohol | intracellular | 3.2.1.51 | MetaCyc_GJP7_3509_MONOMER | -
Glycerophosphodiester glycerophosphohydrolase | H2O + glycerol 1-phosphodiester <-> H(+) + sn-glycerol 3-phosphate(2-) + a primary alcohol | intracellular | 3.1.4.46 | MetaCyc_GJP7_699_MONOMER | -
alkane,reduced-flavoprotein:oxygen oxidoreductase (RH-hydroxylating) | H2O + an oxidized flavoprotein + a primary alcohol <-> a reduced flavoprotein + A + dioxygen | intracellular | 1.14.14.1 | MetaCyc_GJP7_833_MONOMER or MetaCyc_GJP7_1560_MONOMER or MetaCyc_GJP7_1561_MONOMER or MetaCyc_GJP7_2715_MONOMER or MetaCyc_GJP7_5218_MONOMER | -
L-phenylalanine,tetrahydrobiopterin:oxygen oxidoreductase(4-hydroxylating) | 5,6,7,8-tetrahydrobiopterin + dioxygen + L-phenylalanine <-> 4a-hydroxytetrahydrobiopterin + L-tyrosine zwitterion | intracellular | 1.14.16.1 | - | -
MNXR37718_i | 4a-hydroxytetrahydrobiopterin <-> H2O + 7,8-dihydrobiopterin | intracellular | 4.2.1.96 | MetaCyc_GJP7_2959_MONOMER or MetaCyc_GJP7_3420_MONOMER | -
MNXR37719_i | 5,6,7,8-tetrahydrobiopterin + NAD(+) <-> H(+) + NADH(2-) + 7,8-dihydrobiopterin | intracellular | 1.5.1.- | - | -
L-Histidinol:NAD+ oxidoreductase | 3 H(+) + 2 NADH(2-) + L-histidine zwitterion <-> L-histidinol(1+) + H2O + 2 NAD(+) | intracellular | 1.1.1.23 | PCC7424_0738 or PCC7424_2689 or MetaCyc_GJP7_744_MONOMER or MetaCyc_GJP7_2724_MONOMER | -
MNXR23934_i | H(+) + NADH(2-) + a trans-octadec-2-enoyl-[acp] <-> a stearoyl-[acp] + NAD(+) | intracellular | 1.3.1.9 | - | -
NADH:acceptor oxidoreductase | H(+) + NADH(2-) + an oxidized electron acceptor <-> AH2 + NAD(+) | intracellular | 1.6.99.3, 1.6.99.5 | MetaCyc_GJP7_2559_MONOMER or MetaCyc_GJP7_2560_MONOMER or MetaCyc_GJP7_2561_MONOMER or MetaCyc_GJP7_3519_MONOMER or MetaCyc_GJP7_3798_MONOMER or MetaCyc_GJP7_3800_MONOMER or MetaCyc_GJP7_4799_MONOMER or MetaCyc_GJP7_4961_MONOMER or MetaCyc_GJP7_353_MONOMER or MetaCyc_GJP7_1107_MONOMER or MetaCyc_GJP7_1109_MONOMER or MetaCyc_GJP7_1389_MONOMER or MetaCyc_GJP7_1390_MONOMER or MetaCyc_GJP7_1553_MONOMER or MetaCyc_GJP7_1558_MONOMER or MetaCyc_GJP7_1908_MONOMER or MetaCyc_GJP7_2047_MONOMER or MetaCyc_GJP7_2562_MONOMER or MetaCyc_GJP7_3799_MONOMER or MetaCyc_GJP7_4215_MONOMER or MetaCyc_GJP7_4708_MONOMER | -
succinate:acceptor oxidoreductase | AH2 + fumarate(2-) <-> succinate(2-) + an oxidized electron acceptor | intracellular | 1.3.99.1 | PCC7424_1687 or PCC7424_5330 or MetaCyc_GJP7_1708_MONOMER or MetaCyc_GJP7_5387_MONOMER | -
MNXR62000_i | pyruvate + AH2 <-> (S)-lactate + an oxidized electron acceptor | intracellular | - | MetaCyc_GJP7_3823_MONOMER | -
MNXR58323_i | 2 H2O + linoleate + an oxidized electron acceptor <-> AH2 + oleate + dioxygen | intracellular | 1.14.19.-, 1.14.19.6 | MetaCyc_GJP7_2394_MONOMER or MetaCyc_GJP7_2800_MONOMER | -
MNXR63289_i | H(+) + 2-acetyllactate + an oxidized electron acceptor <-> CO(2) + butane-2,3-dione + AH2 | intracellular | - | - | -
MNXR61977_i | 2 H(+) + 3 AH2 + heme b + 3 dioxygen <-> Fe(2+) + 3 H2O + biliverdin(2-) + carbon monoxide + 3 an oxidized electron acceptor | intracellular | 1.14.99.3 | MetaCyc_GJP7_2637_MONOMER or MetaCyc_GJP7_3680_MONOMER | -
MNXR57577_i | 3 H(+) + 5'-deoxyadenosine + formate + L-methionine zwitterion + 4-amino-2-methyl-5-phosphonatomethylpyrimidine(2-) + carbon monoxide <-> S-adenosyl-L-methionine + 5-amino-1-(5-phosphonato-D-ribosyl)imidazol-3-ium | intracellular | 4.1.99.17 | MetaCyc_GJP7_1930_MONOMER | -
MNXR24116_i | H(+) + S-adenosyl-L-homocysteine + a [protein]-N5-methyl-L-glutamine <-> S-adenosyl-L-methionine + a [protein]-L-glutamine | intracellular | - | MetaCyc_GJP7_4989_MONOMER | -
MNXR61515_i | an alkylamine + a [protein]-L-glutamine <-> NH4(+) + a protein-N5-alkylglutamine | intracellular | 2.3.2.13 | MetaCyc_GJP7_2940_MONOMER or MetaCyc_GJP7_4001_MONOMER or MetaCyc_GJP7_4808_MONOMER or MetaCyc_GJP7_4819_MONOMER or MetaCyc_GJP7_5405_MONOMER | -
MNXR24226_i | H(+) + NH4(+) <-> NH4(+) | intracellular | - | - | -
MNXR49349_i | H2O + a [protein]-L-arginine <-> NH4(+) + a [protein]-L-citrulline | intracellular | 3.5.3.15 | MetaCyc_GJP7_4816_MONOMER | -
MNXR37222_i | 4 H(+) + H2O + 4 porphobilinogen(1-) <-> 4 H(+) + 4 NH4(+) + hydroxymethylbilane | intracellular | 2.5.1.61 | MetaCyc_GJP7_209_MONOMER | -
MNXR32575_i | H2O + uroporphyrinogen III(8-) <-> hydroxymethylbilane | intracellular | 4.2.1.75 | MetaCyc_GJP7_2591_MONOMER | -
L-glutamate:ferredoxin oxidoreductase (deaminating) | 3 H(+) + NH4(+) + 2 reduced ferredoxin + 2-oxoglutarate <-> 2 oxidized ferredoxin + H2O + L-glutamate | intracellular | 1.4.7.1 | MetaCyc_GJP7_3701_MONOMER or MetaCyc_GJP7_1486_MONOMER or MetaCyc_GJP7_3699_MONOMER | -
plastocyanin:ferredoxin oxidoreductase (light-dependent) | reduced ferredoxin + an oxidized plastocyanin <-> oxidized ferredoxin + hnu + a reduced plastocyanin | intracellular | 1.97.1.12 | MetaCyc_GJP7_4605_MONOMER or MetaCyc_GJP7_5035_MONOMER | -
MNXR26753_i | 2 plastoquinol-9 + dioxygen <-> 2 plastoquinone-9 + 2 H2O + 4 hnu | intracellular | 1.10.3.9 | MetaCyc_GJP7_199_MONOMER or MetaCyc_GJP7_582_MONOMER or MetaCyc_GJP7_1315_MONOMER or MetaCyc_GJP7_2373_MONOMER or MetaCyc_GJP7_3009_MONOMER or MetaCyc_GJP7_4059_MONOMER or MetaCyc_GJP7_4283_MONOMER | -
MNXR22015_i | plastoquinol-9 + 9,9',15-tri-cis-zeta-carotene <-> plastoquinone-9 + 15,9'-di-cis-phytofluene | intracellular | 1.3.5.5 | MetaCyc_GJP7_1167_MONOMER | -
MNXR22014_i | plastoquinol-9 + 15,9'-di-cis-phytofluene <-> plastoquinone-9 + 15-cis-phytoene | intracellular | 1.3.5.5 | MetaCyc_GJP7_1167_MONOMER | -
MNXR21412_i | 2 plastoquinol-9 + 9,9',15-tri-cis-zeta-carotene <-> 2 plastoquinone-9 + 15-cis-phytoene | intracellular | 1.3.5.5 | MetaCyc_GJP7_1167_MONOMER | -
MNXR62581_i | H(+) + plastoquinone-9 + NADPH <-> plastoquinol-9 + NADP(+) | intracellular | 1.6.5.2 | - | -
MNXR22520_i | H(+) + plastoquinol-9 + S-adenosyl-L-homocysteine <-> S-adenosyl-L-methionine + 2-methyl-6-solanyl-1,4-benzoquinol | intracellular | 2.1.1.- | MetaCyc_GJP7_3869_MONOMER | -
MNXR37623_i | H2O + 2-methyl-6-solanyl-1,4-benzoquinol <-> 5 H(+) + nonaprenyl-4-hydroxybenzoate | intracellular | - | - | -
MNXR49040_i | H(+) + biotin + 2 5'-deoxyadenosine + 2 L-methionine zwitterion + an unsulfurated sulfur acceptor <-> dethiobiotin(1-) + 2 S-adenosyl-L-methionine + S-sulfanyl-[acceptor] | intracellular | 2.8.1.6 | MetaCyc_GJP7_5026_MONOMER | -
MNXR24845_i | S-adenosyl-L-homocysteine + N7-methylguanine46 in tRNA <-> guanine46 in tRNA + S-adenosyl-L-methionine | intracellular | 2.1.1.33 | MetaCyc_GJP7_4208_MONOMER | -
MNXR6043_i | S-adenosyl-L-homocysteine + precorrin-2(7-) <-> S-adenosyl-L-methionine + precorrin-1(8-) | intracellular | 2.1.1.107 | - | -
S-adenosyl-L-methionine:uroporphyrinogen-III C-methyltransferase | H(+) + S-adenosyl-L-homocysteine + precorrin-1(8-) <-> S-adenosyl-L-methionine + uroporphyrinogen III(8-) | intracellular | 2.1.1.107 | - | -
MNXR4115_i | H(+) + precorrin-3A(7-) + S-adenosyl-L-homocysteine <-> S-adenosyl-L-methionine + precorrin-2(7-) | intracellular | 2.1.1.130 | MetaCyc_GJP7_380_MONOMER | -
MNXR63613_i | 4 H(+) + cobalt-precorrin-2 <-> precorrin-2(7-) + Co(2+) | intracellular | 4.99.1.3 | - | -
MNXR9219_i | 2 H(+) + S-adenosyl-L-methionine + cobalt-precorrin-7 <-> CO(2) + S-adenosyl-L-homocysteine + cobalt-precorrin-8x | intracellular | 2.1.1.196 | - | -
MNXR37818_i | cobalt-precorrin-8x <-> cobyrinate | intracellular | - | MetaCyc_GJP7_5116_MONOMER | -
MNXR63614_i | 2 H2O + 2 ATP + 2 L-glutamine zwitterion + cobyrinate <-> 3 H(+) + 2 ADP + 2 L-glutamate + 2 phosphate + cob(II)yrinic acid a,c diamide(4-) | intracellular | 6.3.5.11 | MetaCyc_GJP7_5880_MONOMER or MetaCyc_GJP7_5815_MONOMER or MetaCyc_GJP7_5850_MONOMER or MetaCyc_GJP7_5610_MONOMER or MetaCyc_GJP7_827_MONOMER or MetaCyc_GJP7_1518_MONOMER or MetaCyc_GJP7_3355_MONOMER or MetaCyc_GJP7_4399_MONOMER | -
MNXR62101_i | 3 H(+) + flavin mononucleotide + 2 cob(I)yrinate a,c-diamide <-> FMNH2 + 2 cob(II)yrinic acid a,c diamide(4-) | intracellular | 1.16.8.1 | MetaCyc_GJP7_2912_MONOMER | -
MNXR23444_i | H(+) + NADH(2-) + FMNH2 + dioxygen <-> 5,6-dimethylbenzimidazole + D-erythrose 4-phosphate(2-) + unknown + NAD(+) | intracellular | 1.14.99.40 | - | -
MNXR63912_i | H(+) + NADH(2-) + L-glutamine residue <-> an ubiquinol + NAD(+) | intracellular | 1.6.5.3, 1.6.5.9 | MetaCyc_GJP7_2559_MONOMER or MetaCyc_GJP7_2560_MONOMER or MetaCyc_GJP7_2561_MONOMER or MetaCyc_GJP7_3519_MONOMER or MetaCyc_GJP7_3798_MONOMER or MetaCyc_GJP7_3800_MONOMER or MetaCyc_GJP7_4799_MONOMER or MetaCyc_GJP7_4961_MONOMER | -
MNXR62045_i | 5 H(+) + NADH(2-) + L-glutamine residue <-> 4 H(+) + an ubiquinol + NAD(+) | intracellular | 1.6.5.3 | MetaCyc_GJP7_1839_MONOMER or MetaCyc_GJP7_2559_MONOMER or MetaCyc_GJP7_2560_MONOMER or MetaCyc_GJP7_2561_MONOMER or MetaCyc_GJP7_3519_MONOMER or MetaCyc_GJP7_3798_MONOMER or MetaCyc_GJP7_3800_MONOMER or MetaCyc_GJP7_4212_MONOMER or MetaCyc_GJP7_4799_MONOMER or MetaCyc_GJP7_4961_MONOMER | -
MNXR61449_i | 2 a reduced c-type cytochrome + L-glutamine residue <-> an ubiquinol + 2 ferricytochrome c | intracellular | 1.10.2.2 | - | -
MNXR63900_i | L-glutamine residue + sn-glycerol 3-phosphate(2-) <-> an ubiquinol + glycerone phosphate | intracellular | 1.1.5.3 | - | -
MNXR62587_i | 5 H(+) + 2 H2O + 2 L-glutamine residue <-> 5 H(+) + 2 an ubiquinol + dioxygen | intracellular | 1.10.3.10, 1.10.3.11 | MetaCyc_GJP7_151_MONOMER or MetaCyc_GJP7_152_MONOMER | -
MNXR63906_i | 4 H(+) + 2 H2O + 2 L-glutamine residue <-> 4 H(+) + 2 an ubiquinol + dioxygen | intracellular | 1.10.3.- | MetaCyc_GJP7_151_MONOMER or MetaCyc_GJP7_152_MONOMER | -
MNXR63948_i | (S)-dihydroorotate + L-glutamine residue <-> an ubiquinol + orotate | intracellular | 1.3.5.2, 1.3.99.11 | MetaCyc_GJP7_1276_MONOMER or MetaCyc_GJP7_2393_MONOMER | -
MNXR62271_i | ethanol + L-glutamine residue <-> an ubiquinol + acetaldehyde | intracellular | 1.1.5.5 | MetaCyc_GJP7_3719_MONOMER | -
MNXR61961_i | beta-D-glucose + L-glutamine residue <-> an ubiquinol + D-glucono-1,5-lactone | intracellular | 1.1.5.2 | - | -
MNXR64189_i | succinate(2-) + L-glutamine residue <-> an ubiquinol + fumarate(2-) | intracellular | 1.3.5.1 | MetaCyc_GJP7_1708_MONOMER | -
MNXR22505_i | L-canavanine + fumarate(2-) <-> canavaninosuccinate | intracellular | 4.3.2.1 | MetaCyc_GJP7_2924_MONOMER | -
MNXR20784_i | H(+) + canavaninosuccinate + diphosphate(3-) + AMP <-> O-ureidohomoserine + ATP + L-aspartate(1-) | intracellular | 6.3.4.5 | MetaCyc_GJP7_370_MONOMER | -
MNXR23556_i | carbamoyl phosphate(2-) + L-canaline <-> O-ureidohomoserine + phosphate | intracellular | 2.1.3.- | MetaCyc_GJP7_2686_MONOMER | -
MNXR52112_i | succinate(2-) + a menaquinone <-> a menaquinol + fumarate(2-) | intracellular | 1.3.5.4 | MetaCyc_GJP7_1708_MONOMER | -
MNXR52452_i | a menaquinol + oxaloacetate <-> a menaquinone + (S)-malate | intracellular | 1.1.5.4 | - | -
MNXR63934_i | protoporphyrinogen(2-) + 3 a menaquinone <-> 3 a menaquinol + Protoporphyrin | intracellular | 1.3.5.3 | - | -
MNXR63898_i | 2 H(+) + H2 + a menaquinone <-> 2 H(+) + a menaquinol | intracellular | 1.12.99.6 | MetaCyc_GJP7_1840_MONOMER or MetaCyc_GJP7_3454_MONOMER or MetaCyc_GJP7_4209_MONOMER | -
MNXR37177_i | a quinone + (S)-malate <-> a quinol + oxaloacetate | intracellular | 1.1.5.4 | MetaCyc_GJP7_2203_MONOMER | -
MNXR6776_i | oxaloacetate + phosphate <-> bicarbonate + phosphoenolpyruvate | intracellular | 4.1.1.31 | MetaCyc_GJP7_4288_MONOMER | -
MNXR20175_i | H(+) + a carboxylated-biotinylated [BCCP dimer] + ADP + phosphate <-> ATP + bicarbonate + a biotinylated [BCCP dimer] | intracellular | 6.3.4.14 | MetaCyc_GJP7_3069_MONOMER | -
MNXR61852_i | H(+) + ADP + phosphate + malonyl-CoA <-> acetyl-CoA(4-) + ATP + bicarbonate | intracellular | 6.4.1.2 | MetaCyc_GJP7_3069_MONOMER or MetaCyc_GJP7_4713_MONOMER or MetaCyc_GJP7_5139_MONOMER or MetaCyc_GJP7_5406_MONOMER | -
R07641 | 2 H(+) + carbamoyl phosphate(2-) + 2 ADP + phosphate <-> NH4(+) + 2 ATP + bicarbonate | intracellular | 6.3.4.16, 6.3.5.5 | MetaCyc_GJP7_3235_MONOMER or MetaCyc_GJP7_5287_MONOMER | -
ammonia:acceptor oxidoreductase | AH2 + hydroxylamine <-> NH4(+) + H2O + an oxidized electron acceptor | intracellular | 1.7.99.1 | MetaCyc_GJP7_4214_MONOMER | -
MNXR62055_i | H2O + 3-demethylubiquinol-8 + an oxidized electron acceptor <-> 5-methoxy-2-methyl-3-octaprenylhydroquinone + AH2 + dioxygen | intracellular | 1.14.-.- | MetaCyc_GJP7_824_MONOMER | -
MNXR36762_i | H(+) + 5-methoxy-2-methyl-3-octaprenylhydroquinone + S-adenosyl-L-homocysteine <-> S-adenosyl-L-methionine + 6-methoxy-2-octaprenylhydroquinone | intracellular | 2.1.1.201 | MetaCyc_GJP7_753_MONOMER | -
MNXR36761_i | H2O + NADP(+) + 6-methoxy-2-octaprenylhydroquinone <-> H(+) + 2-methoxy-6-(all-trans-octaprenyl)phenol + dioxygen + NADPH | intracellular | 1.14.13.- | MetaCyc_GJP7_824_MONOMER | -
MNXR61914_i | 2 H2O + 4 ferricytochrome c <-> 4 a reduced c-type cytochrome + dioxygen | intracellular | 1.9.3.1 | MetaCyc_GJP7_3178_MONOMER or MetaCyc_GJP7_3180_MONOMER or MetaCyc_GJP7_4120_MONOMER or MetaCyc_GJP7_3179_MONOMER or MetaCyc_GJP7_4118_MONOMER or MetaCyc_GJP7_4119_MONOMER | -
MNXR61999_i | (S)-lactate + 2 ferricytochrome c <-> 2 a reduced c-type cytochrome + pyruvate | intracellular | 1.1.2.3 | MetaCyc_GJP7_3823_MONOMER | -
MNXR61920_i | 2 H(+) + 2 a reduced c-type cytochrome + pyruvate <-> 2 ferricytochrome c + (R)-lactate | intracellular | 1.1.2.4 | MetaCyc_GJP7_3225_MONOMER | -
MNXR49244_i | pyruvate + an electron-transfer-related quinol <-> an electron-transfer-related quinone + (R)-lactate | intracellular | 1.1.5.- | - | -
MNXR49456_i | 7,7',9,9'-tetra-cis-lycopene + an electron-transfer-related quinol <-> an electron-transfer-related quinone + 7,9,9'-tri-cis-neurosporene | intracellular | - | MetaCyc_GJP7_1167_MONOMER | -
MNXR49455_i | 9,9'-di-cis-zeta-carotene + an electron-transfer-related quinone <-> 7,9,9'-tri-cis-neurosporene + an electron-transfer-related quinol | intracellular | - | MetaCyc_GJP7_1167_MONOMER | -
2-Acetolactate pyruvate-lyase (carboxylating) | pyruvate + 2-Hydroxyethyl-ThPP <-> H(+) + 2-acetyllactate + Thiamine diphosphate | intracellular | 2.2.1.6 | PCC7424_0688 or PCC7424_1457 or PCC7424_4988 | -
MNXR62612_i | Thiamine diphosphate + a [pyruvate dehydrogenase E2 protein] N6-S-acetyldihydrolipoyl-L-lysine <-> a [pyruvate dehydrogenase E2 protein] N6-lipoyl-L-lysine + 2-Hydroxyethyl-ThPP | intracellular | - | MetaCyc_GJP7_588_MONOMER | -
MNXR24110_i | H(+) + NADH(2-) + a [pyruvate dehydrogenase E2 protein] N6-lipoyl-L-lysine <-> a [pyruvate dehydrogenase E2 protein] N6-dihydrolipoyl-L-lysine + NAD(+) | intracellular | 1.8.1.4 | - | -
MNXR24111_i | CoA + a [pyruvate dehydrogenase E2 protein] N6-S-acetyldihydrolipoyl-L-lysine <-> a [pyruvate dehydrogenase E2 protein] N6-dihydrolipoyl-L-lysine + acetyl-CoA(4-) | intracellular | 2.3.1.12 | - | -